16bestgem Chordaria linearis: phospholipid desaturation
Organism: Chordaria linearis
3 reactions and 3 genes.

- 1-oleoyl-2-palmitoyl-phosphatidylglycerol + dioxygen + 2 a reduced ferredoxin [iron-sulfur] cluster + 2 H+ -> 1-oleoyl-2-(3E)-hexadecenoyl-phosphatidylglycerol + 2 H2O + 2 an oxidized ferredoxin [iron-sulfur] cluster in the cytosol. RXN-1725, encoded by (C_linearis_contig21_5291_1 and C_linearis_contig47_11144_1) or (C_linearis_contig58_12761_1) or (C_linearis_contig21_5291_1) or (C_linearis_contig47_11144_1).
- 1-linoleoyl-2-palmitoyl-phosphatidylglycerol + dioxygen + 2 a reduced ferredoxin [iron-sulfur] cluster + 2 H+ -> 1-linoleoyl-2-(3E)-hexadecenoyl-phosphatidylglycerol + 2 H2O + 2 an oxidized ferredoxin [iron-sulfur] cluster in the cytosol. RXN-8318, encoded by (C_linearis_contig21_5291_1 and C_linearis_contig47_11144_1) or (C_linearis_contig58_12761_1) or (C_linearis_contig21_5291_1) or (C_linearis_contig47_11144_1).
- 1-α-linolenoyl-2-palmitoyl-phosphatidylglycerol + dioxygen + 2 a reduced ferredoxin [iron-sulfur] cluster + 2 H+ -> 1-α-linolenoyl-2-(3E)-hexadecenoyl-phosphatidylglycerol + 2 H2O + 2 an oxidized ferredoxin [iron-sulfur] cluster in the cytosol. RXN-8319, encoded by (C_linearis_contig21_5291_1 and C_linearis_contig47_11144_1) or (C_linearis_contig58_12761_1) or (C_linearis_contig21_5291_1) or (C_linearis_contig47_11144_1).